cyanide degradation

Organism: Capsicum annuum
Source: CannuumCyc enzyme list, placed on PMN pathways by enzyme name (computationally predicted pathway/genome database)

Identifier: P401-PWY
Pathway class: Degradation/Utilization/Assimilation - Other
Linked pathways: 3-cyano-L-alanine -> cyanide detoxification I; hydrogen cyanide -> ethylene biosynthesis I (plants)
Evidence in the reference record: experimental
References: PMID 10889265, 16593463, 5784950

Summary (from the reference record of this pathway):
General background: Cyanide is a byproduct of the biosynthesis of the plant hormone ethylene. The oxidation of the immediate precursor of ethylene, i.e. 1-aminocyclopropane-1-carboxylic acid produces cyanide which is converted to β-cyanoalanine [PMID 16593463] which is channeled towards asparagine biosynthesis (see cyanide detoxification I). β-cyanoalanine has also been found to be an effective defense molecule against a variety of predators [PMID 5784950]. About the pathway: Because of the catalytic activity of β-cyanoalanine synthase cyanide does not accumulate in plants but is metabolized and directed towards the formation of L-asparagine. The enzyme catalyzing the formation of the non-protein amino acid beta-cyanoalanine from cysteine and cyanide, i.e. β-cyanoalanine synthase has been partially purified and characterized in spinach and <Arabidopsis thaliana [PMID 10889265].

Steps:
1. L-cysteine + hydrogen cyanide => hydrogen sulfide + 3-cyano-L-alanine + H+ (EC 4.4.1.9; L-3-CYANOALANINE-SYNTHASE-RXN)
   enzyme: beta-cyanoalanine synthase, encoded by CA08g07360

Genes (1): CA08g07360
